IMP biosynthesis via salvage pathway in Vibrio marinisediminis

Class: Purine metabolism. Proteins placed by automatic annotation (unreviewed entries).

Sub-pathway: IMP from hypoxanthine
Step 1 of 1: hypoxanthine phosphoribosyltransferase (EC 2.4.2.8). Genes: hpt (H2O73_07435, A0A7W2FQ90)
  IMP + diphosphate = hypoxanthine + 5-phospho-alpha-D-ribose 1-diphosphate [RHEA:17973]
  GMP + diphosphate = guanine + 5-phospho-alpha-D-ribose 1-diphosphate [RHEA:25424]

Sub-pathway: IMP from inosine
Step 1 of 1: inosine kinase (EC 2.7.1.73). Genes: gsk (H2O73_12835, A0A7W2FS24)
  inosine + ATP = IMP + ADP + H(+) [RHEA:21140]
  guanosine + ATP = GMP + ADP + H(+) [RHEA:27710]
Step 1 of 1: inosine kinase (EC 2.7.1.73). Genes: gsk (H2O73_09515, A0A7W2FQT5)
  guanosine + ATP = GMP + ADP + H(+) [RHEA:27710]
  inosine + ATP = IMP + ADP + H(+) [RHEA:21140]
